A KEGG organism pathway
Organism: Halophilic archaeon (Prokaryotes > Archaea > Methanobacteriota > unclassified Halobacteriales)
Projected from a reference pathway through KEGG orthologs, so not all of it need apply to this organism.

Reactions:
- 3-[(3aS,4S,5R,7aS)-5-Hydroxy-7a-methyl-1-oxooctahydro-1H-inden-4-yl]-3-oxopropanoyl-CoA => Acetyl-CoA + (3aS,4S,5R,7aS)-5-Hydroxy-7a-methyl-1-oxooctahydro-1H-indene-4-carboxyl-CoA. 3-[(3aS,4S,5R,7aS)-5-Hydroxy-7a-methyl-1-oxooctahydro-1H-inden-4-yl]-3-oxopropanoyl-CoA + CoA <=> (3aS,4S,5R,7aS)-5-Hydroxy-7a-methyl-1-oxooctahydro-1H-indene-4-carboxyl-CoA + Acetyl-CoA (R13479, EC 2.3.1.16). Catalysed by acetyl-CoA acyltransferase: Halar_2738.
- 9-Carboxy-6-methyl-3,7-dioxononanoyl-CoA => Acetyl-CoA + 7-Carboxy-4-methyl-5-oxoheptanoyl-CoA. 9-Carboxy-6-methyl-3,7-dioxononanoyl-CoA + CoA <=> 7-Carboxy-4-methyl-5-oxoheptanoyl-CoA + Acetyl-CoA (R13483, EC 2.3.1.16). Catalysed by acetyl-CoA acyltransferase: Halar_2738.
- 3,24-Dioxocholest-4-en-26-oyl-CoA => Propanoyl-CoA + 3-Oxochol-4-en-24-oyl-CoA. 3,24-Dioxocholest-4-en-26-oyl-CoA + CoA <=> 3-Oxochol-4-en-24-oyl-CoA + Propanoyl-CoA (R13467, EC 2.3.1.16). Catalysed by acetyl-CoA acyltransferase: Halar_2738.
- 3,22-Dioxochol-4-en-24-oyl-CoA => Acetyl-CoA + 3-Oxopregnene-20-carboxyl-CoA. 3,22-Dioxochol-4-en-24-oyl-CoA + CoA <=> 3-Oxopregnene-20-carboxyl-CoA + Acetyl-CoA (R13471, EC 2.3.1.16). Catalysed by acetyl-CoA acyltransferase: Halar_2738.

The pathway described above: Steroid degradation - Halophilic archaeon
KEGG pathway hah00984
Class: Metabolism > Xenobiotics biodegradation and metabolism
